MapMan bin: DNA damage response > nucleotide excision repair (NER) > multi-functional TFIIh complex > core module > subunit SSL2/XPB
Species: Dioscorea dumetorum
Database: MapMan bin assignment (PLAZA 5.0)
Identifier: 14.6.3.2.3
Parent bin: DNA damage response > nucleotide excision repair (NER) > multi-functional TFIIh complex > core module

Genes assigned to this bin (3):
- DDU002G0011
- DDU735G0010
- DDU744G0007
